# Caprolactam degradation - Providencia zhijiangensis
KEGG pathway pzj00930
Organism: Providencia zhijiangensis (Prokaryotes > Bacteria > Enterobacteria > Providencia)
The steps and any description are KEGG's general ones. This genome's genes are matched to them by orthology.
Only part of this genome's gene assignments is listed here.
Class: Metabolism > Xenobiotics biodegradation and metabolism

Reactions
* 5-Carboxy-2-pentenoyl-CoA => (3S)-3-Hydroxyadipyl-CoA. 5-Carboxy-2-pentenoyl-CoA + H2O <=> (3S)-3-Hydroxyadipyl-CoA (R06942, EC 4.2.1.17). Catalysed by 3-hydroxyacyl-CoA dehydrogenase / enoyl-CoA hydratase / 3-hydroxybutyryl-CoA epimerase: fadJ (QS795_010925); 3-hydroxyacyl-CoA dehydrogenase / enoyl-CoA hydratase / 3-hydroxybutyryl-CoA epimerase / enoyl-CoA isomerase: fadB (QS795_002480).
* (3S)-3-Hydroxyadipyl-CoA => 3-Oxoadipyl-CoA. (3S)-3-Hydroxyadipyl-CoA + NAD+ <=> 3-Oxoadipyl-CoA + NADH + H+ (R06941, EC 1.1.1.35). Catalysed by 3-hydroxyacyl-CoA dehydrogenase / enoyl-CoA hydratase / 3-hydroxybutyryl-CoA epimerase: fadJ; 3-hydroxyacyl-CoA dehydrogenase / enoyl-CoA hydratase / 3-hydroxybutyryl-CoA epimerase / enoyl-CoA isomerase: fadB.
